Organism: Homo sapiens
Evidence: text mining, prediction, high-throughput screens or automatic expansion of pathway diagrams; not curated as such by hand

Text-mined or predicted regulation:
1. FOS (Protein c-Fos) induces transcription of [this gene product] [ExTRI; PMID 12433930]
2. FOSB+JUN complex induces transcription of [this gene product] [ExTRI; PMID 12433930]
3. FOSB+JUNB complex induces transcription of [this gene product] [ExTRI; PMID 12433930]
4. FOSB+JUND complex induces transcription of [this gene product] [ExTRI; PMID 12433930]
5. FOSL1+JUN complex induces transcription of [this gene product] [ExTRI; PMID 12433930]
6. FOSL1+JUNB complex induces transcription of [this gene product] [ExTRI; PMID 12433930]
7. FOSL1+JUND complex induces transcription of [this gene product] [ExTRI; PMID 12433930]
8. FOSL2+JUN complex induces transcription of [this gene product] [ExTRI; PMID 12433930]
9. FOSL2+JUNB complex induces transcription of [this gene product] [ExTRI; PMID 12433930]
10. FOSL2+JUND complex induces transcription of [this gene product] [ExTRI; PMID 12433930]
11. FOS+JUN complex induces transcription of [this gene product] [ExTRI; PMID 12433930]
12. FOS+JUNB complex induces transcription of [this gene product] [ExTRI; PMID 12433930]
13. FOS+JUND complex induces transcription of [this gene product] [ExTRI; PMID 12433930]
14. FOXA2 (Hepatocyte nuclear factor 3-beta) induces transcription of [this gene product] [ExTRI; PMID 15123725]
15. JUN complex induces transcription of [this gene product] [ExTRI; PMID 12433930]
16. JUN (Transcription factor Jun) induces transcription of [this gene product] [ExTRI; PMID 12433930]
17. JUNB complex induces transcription of [this gene product] [ExTRI; PMID 12433930]
18. JUNB+JUND complex induces transcription of [this gene product] [ExTRI; PMID 12433930]
19. JUND complex induces transcription of [this gene product] [ExTRI; PMID 12433930]
20. JUND (Transcription factor JunD) induces transcription of [this gene product] [ExTRI; PMID 12433930]
21. JUN+JUNB complex induces transcription of [this gene product] [ExTRI; PMID 12433930]
22. JUN+JUND complex induces transcription of [this gene product] [ExTRI; PMID 12433930]
23. KAT7 (Histone acetyltransferase KAT7) induces transcription of [this gene product] [ExTRI; PMID 16904069]
24. NRF1 (Nuclear respiratory factor 1) induces transcription of [this gene product] [ExTRI; PMID 8093450]
25. RFX2 (DNA-binding protein RFX2) induces transcription of [this gene product] [ExTRI; PMID 15526285]
26. SP1 (Transcription factor Sp1) induces transcription of [this gene product] [ExTRI; PMID 18555711]
27. Transcription factors without a cited paper, each regulates transcription of [this gene product]: CTCF, E2F1, FOXA1 [PAZAR, DoRothEA confidence D]; ZNF197, ZNF274 [ReMap, DoRothEA confidence D]

Target: ALAS2
Identifier: P22557
Protein name: 5-aminolevulinate synthase, erythroid-specific, mitochondrial